IMP biosynthesis via de novo pathway in Rhadina sibilatrix

Class: Purine metabolism. Proteins placed by automatic annotation (unreviewed entries).

Sub-pathway: 5-amino-1-(5-phospho-D-ribosyl)imidazole from N(2)-formyl-N(1)-(5-phospho-D-ribosyl)glycinamide
Step 2 of 2: phosphoribosylformylglycinamidine cyclo-ligase (EC 6.3.3.1); phosphoribosylamine--glycine ligase (EC 6.3.4.13); phosphoribosylglycinamide formyltransferase 1 (EC 2.1.2.2). Genes: Gart (RHASIB_R11283, A0A7L2MCQ9)
  2-formamido-N(1)-(5-O-phospho-beta-D-ribosyl)acetamidine + ATP = 5-amino-1-(5-phospho-beta-D-ribosyl)imidazole + ADP + phosphate + H(+) [RHEA:23032]
  5-phospho-beta-D-ribosylamine + glycine + ATP = N(1)-(5-phospho-beta-D-ribosyl)glycinamide + ADP + phosphate + H(+) [RHEA:17453]
  N(1)-(5-phospho-beta-D-ribosyl)glycinamide + (6R)-10-formyltetrahydrofolate = N(2)-formyl-N(1)-(5-phospho-beta-D-ribosyl)glycinamide + (6S)-5,6,7,8-tetrahydrofolate + H(+) [RHEA:15053]

Sub-pathway: 5-amino-1-(5-phospho-D-ribosyl)imidazole-4-carboxamide from 5-amino-1-(5-phospho-D-ribosyl)imidazole-4-carboxylate
Step 2 of 2: adenylosuccinate lyase (EC 4.3.2.2). Genes: Adsl (RHASIB_R12045, A0A7L2NCK9)
  (2S)-2-[5-amino-1-(5-phospho-beta-D-ribosyl)imidazole-4-carboxamido]succinate = 5-amino-1-(5-phospho-beta-D-ribosyl)imidazole-4-carboxamide + fumarate [RHEA:23920]
  N(6)-(1,2-dicarboxyethyl)-AMP = fumarate + AMP [RHEA:16853]

Sub-pathway: IMP from 5-formamido-1-(5-phospho-D-ribosyl)imidazole-4-carboxamide
Step 1 of 1: IMP cyclohydrolase (EC 3.5.4.10); phosphoribosylaminoimidazolecarboxamide formyltransferase (EC 2.1.2.3). Genes: Atic (RHASIB_R01085, A0A7L2N0B6)
  IMP + H2O = 5-formamido-1-(5-phospho-D-ribosyl)imidazole-4-carboxamide [RHEA:18445]
  (6R)-10-formyltetrahydrofolate + 5-amino-1-(5-phospho-beta-D-ribosyl)imidazole-4-carboxamide = 5-formamido-1-(5-phospho-D-ribosyl)imidazole-4-carboxamide + (6S)-5,6,7,8-tetrahydrofolate [RHEA:22192]
  10-formyldihydrofolate + 5-amino-1-(5-phospho-beta-D-ribosyl)imidazole-4-carboxamide = 5-formamido-1-(5-phospho-D-ribosyl)imidazole-4-carboxamide + 7,8-dihydrofolate [RHEA:59144]

Not placed at a step:
Other members. Genes: Airc (RHASIB_R09431, A0A7L2NEA1)
